Organism: Nocardiopsis algeriensis. Proteins placed by automatic annotation (unreviewed entries).

Member: glutamate--cysteine ligase (EC 6.3.2.2). Genes: egtA (FHS13_003919, A0A841IUF6)
  L-cysteine + L-glutamate + ATP = gamma-L-glutamyl-L-cysteine + ADP + phosphate + H(+) [RHEA:13285]
Member: L-histidine N(alpha)-methyltransferase (EC 2.1.1.44). Genes: egtD (FHS13_003922, A0A841ITD3)
  L-histidine + 3 S-adenosyl-L-methionine = hercynine + 3 S-adenosyl-L-homocysteine + 3 H(+) [RHEA:38471]
Member: gamma-glutamyl hercynylcysteine S-oxide synthase (EC 1.14.99.50). Genes: egtB (FHS13_003920, A0A841IZR4)
  gamma-L-glutamyl-L-cysteine + hercynine + O2 = gamma-L-glutamyl-hercynylcysteine S-oxide + H2O [RHEA:42672]
Member: gamma-glutamyl hercynylcysteine S-oxide hydrolase (EC 3.5.1.118). Genes: egtC (FHS13_003921, A0A841IXD7)
  gamma-L-glutamyl-hercynylcysteine S-oxide + H2O = S-(hercyn-2-yl)-L-cysteine S-oxide + L-glutamate [RHEA:42684]

Pathway: ergothioneine biosynthesis (amino-acid biosynthesis) in Nocardiopsis algeriensis.
